One subsystem of AGORA2 Clostridium clostridioforme 90A6, a genome-scale metabolic model of Clostridium clostridioforme 90A6, version 2.01: 29 reactions and 65 genes.

reaction | equation | compartment | EC | gene rule | PMID
aldehyde dehydrogenase (aminoacetaldehyde, nad[c]) | Aminoacetaldehyde + Water + Nicotinamide adenine dinucleotide ⇌ Glycine + 2 proton + Nicotinamide adenine dinucleotide - reduced | cytosol | 1.2.1.3 | WP_002585640.1 or WP_038260323.1 or WP_038260294.1 | -
(R)-Acetoin racemase | (R)-Acetoin ⇌ (S)-Acetoin | cytosol | - | HMPREF1083_RS03710 or HMPREF1083_RS01450 or WP_002583423.1 or HMPREF1083_RS29105 or WP_002583805.1 or WP_002588549.1 | -
alcohol dehydrogenase (glycerol) | D-Glyceraldehyde + proton + Nicotinamide adenine dinucleotide - reduced ⇌ Glycerol + Nicotinamide adenine dinucleotide | cytosol | 1.1.1.1 | HMPREF1083_RS00525 or HMPREF1083_RS13645 or WP_002583250.1 or WP_002585977.1 or HMPREF1083_RS18690 or HMPREF1083_RS10275 or HMPREF1083_RS18695 | -
alcohol dehydrogenase (butanol) | butanol + Nicotinamide adenine dinucleotide ⇌ Butanal + proton + Nicotinamide adenine dinucleotide - reduced | cytosol | 1.1.1.- | (HMPREF1083_RS07805 or HMPREF1083_RS15345) and unknown gene | -
Dihydroxyacetone phosphotransferase | glycerone + Phosphoenolpyruvate → Dihydroxyacetone phosphate + Pyruvate | cytosol | 2.7.1.121 | HMPREF1083_RS10985 or HMPREF1083_RS10985 or (HMPREF1083_RS12195 or HMPREF1083_RS10990) or (HMPREF1083_RS10995 or HMPREF1083_RS12190) | -
Methylglyoxal Synthase | Dihydroxyacetone phosphate → methylglyoxal + hydrogenphosphate | cytosol | 4.2.3.3 | WP_002567726.1 or HMPREF1083_RS19515 or HMPREF1083_RS00160 or WP_002586797.1 | -
Lactoylglutathione Lyase | Reduced glutathione + methylglyoxal → (R)-S-lactoylglutathionate(1-) | cytosol | 4.4.1.5 | WP_002564519.1 or HMPREF1083_RS01410 | -
Hydroxyacylglutathione Hydrolase | Water + (R)-S-lactoylglutathionate(1-) → Reduced glutathione + proton + D-lactate | cytosol | 3.1.2.6 | HMPREF1083_RS19190 | -
D-Lactate dehydrogenase irreversible | 2 Ferricytochrome c + D-lactate → 2 Ferrocytochrome C + 2 proton + Pyruvate | cytosol | 1.1.2.4, 1.1.2.5 | HMPREF1083_RS18275 | -
2-aceto-2-hydroxybutanoate synthase | 2-Oxobutanoate + proton + Pyruvate → (S)-2-Aceto-2-hydroxybutanoate + Carbon dioxide | cytosol | 2.2.1.6 | WP_002587353.1 | -
acetylenedicarboxylate carboxy-lyase (pyruvate-forming) | Acetylenedicarboxylate + Water + proton ⇌ Carbon dioxide + Pyruvate | cytosol | - | WP_002583728.1 | -
D-Lactate Dehydrogenase | D-lactate + Nicotinamide adenine dinucleotide ⇌ proton + Nicotinamide adenine dinucleotide - reduced + Pyruvate | cytosol | 1.1.1.28 | HMPREF1083_RS18275 or HMPREF1083_RS18275 | -
pyruvate formate lyase | Coenzyme A + Pyruvate → Acetyl-CoA + Formate | cytosol | 2.3.1.54 | (HMPREF1083_RS00590 or HMPREF1083_RS19920 or HMPREF1083_RS19850 or HMPREF1083_RS19845) or (HMPREF1083_RS19840 or HMPREF1083_RS00585 or HMPREF1083_RS19925) | -
acetaldehyde dehydrogenase (acetylating) | Acetaldehyde + Coenzyme A + Nicotinamide adenine dinucleotide ⇌ Acetyl-CoA + proton + Nicotinamide adenine dinucleotide - reduced | cytosol | 1.2.1.10 | HMPREF1083_RS00525 or HMPREF1083_RS10275 | -
Acetyl-CoA:carbon-dioxide ligase (ADP-forming) | Acetyl-CoA + Carboxybiotin-carboxyl-carrier protein → Holocarboxylase (biotin covalent bound to Lys residue of apoC) + Malonyl-CoA | cytosol | 6.4.1.2 | (HMPREF1083_RS14765 or HMPREF1083_RS07530) and HMPREF1083_RS14765 | -
Pyruvate-flavodoxin oxidoreductase (EC 1.2.7.-) | Acetyl-CoA + Carbon dioxide + Reduced ferredoxin ⇌ Coenzyme A + Oxidized ferredoxin + proton + Pyruvate | cytosol | 1.2.7.1 | HMPREF1083_RS24630 | -
phosphotransacetylase | Acetyl-CoA + hydrogenphosphate ⇌ Acetyl phosphate + Coenzyme A | cytosol | 2.3.1.8 | HMPREF1083_RS00640 or WP_002583273.1 or HMPREF1083_RS06580 or WP_002584357.1 | -
acetate kinase | Acetate + ATP ⇌ Acetyl phosphate + ADP | cytosol | 2.7.2.1 | HMPREF1083_RS00635 or WP_002583272.1 | -
acylphosphatase (2) | Acetyl phosphate + Water → Acetate + proton + hydrogenphosphate | cytosol | 3.6.1.7 | HMPREF1083_RS04385 | -
Pyrophosphate:acetate phosphotransferase | Acetate + Diphosphate → Acetyl phosphate + hydrogenphosphate | cytosol | - | WP_002586300.1 or HMPREF1083_RS16925 or WP_002584669.1 or HMPREF1083_RS08230 | -
D-lactate dehydrogenase | D-lactate + Ubiquinone-8 → Pyruvate + Ubiquinol-8 | cytosol | 1.1.2.4 | HMPREF1083_RS18275 | -
2-Hydroxyethylenedicarboxylate hydro-lyase | enol-Oxaloacetate ⇌ Acetylenedicarboxylate + Water | cytosol | - | WP_002583728.1 | -
Lactaldehyde Dehydrogenase | Water + (S)-lactaldehyde + Nicotinamide adenine dinucleotide → 2 proton + L-lactate + Nicotinamide adenine dinucleotide - reduced | cytosol | 1.2.1.22 | HMPREF1083_RS13490 | -
S lactate acetaldehyde lyase formate forming | L-lactate → Acetaldehyde + Formate | cytosol | - | HMPREF1083_RS16650 or WP_002585986.1 or HMPREF1083_RS15285 or HMPREF1083_RS13335 | -
L-Lactate dehydrogenase, irreversible | 2 Ferricytochrome c + L-lactate → 2 Ferrocytochrome C + 2 proton + Pyruvate | cytosol | - | WP_002586331.1 or HMPREF1083_RS17085 | -
L-Lactate dehydrogenase (ubiquinone) | L-lactate + Ubiquinone-8 → Pyruvate + Ubiquinol-8 | cytosol | 1.1.2.3 | WP_002586331.1 or HMPREF1083_RS17085 | -
L-Lactate dehydrogenase (menaquinone) | L-lactate + Menaquinone 8 → Menaquinol 8 + Pyruvate | cytosol | 1.1.2.3 | WP_002586331.1 or HMPREF1083_RS17085 | -
Lactaldehyde reductase (glycolaldehyde) | glycolaldehyde + proton + Nicotinamide adenine dinucleotide - reduced ⇌ 1,2-Ethanediol + Nicotinamide adenine dinucleotide | cytosol | - | HMPREF1083_RS28280 or WP_002588386.1 | -
Malic Enzyme (NADP) | L-malate + Nicotinamide adenine dinucleotide phosphate → Carbon dioxide + Nicotinamide adenine dinucleotide phosphate - reduced + Pyruvate | cytosol | 1.1.1.40 | HMPREF1083_RS11485 or HMPREF1083_RS03185 | -

Subsystem: Pyruvate metabolism